One subsystem of EMBL GEMs Zunongwangia profunda SM A87 SMA 87, a genome-scale metabolic model of Zunongwangia profunda SM A87 SMA 87: 12 reactions and 8 genes.
The model file names no subsystems; reactions are grouped by the subsystem or pathway that their identifiers have in BiGG, VMH, KEGG or MetaCyc, so a group may be only a fragment of its pathway.

1. Dihydroxy acid dehydratase  2 3 dihydroxy 3 methylpentanoate
   (R)-2,3-Dihydroxy-3-methylpentanoate -> H2O + R 2 Oxo 3 methylpentanoate  (cytosol)

2. Isoleucine dehydrogenase, EC 1.4.1.20, 1.4.1.9
   H2O + L-Isoleucine + NAD+ <-> H+ + NADH + Ammonium + R 2 Oxo 3 methylpentanoate  (cytosol)
   Genes: WP_013070357.1

3. Imidazole glycerol 3 phosphate synthase, EC 2.4.2.-, 4.1.3.-, 4.3.2.
   L-Glutamine + 5-[(5-phospho-1-deoxyribulos-1-ylamino)methylideneamino]-1-(5-phosphoribosyl)imidazole-4-carboxamide -> 5-Amino-1-(5-Phospho-D-ribosyl)imidazole-4-carboxamide + D-erythro-1-(Imidazol-4-yl)glycerol 3-phosphate + L-Glutamate + 2 H+  (cytosol)
   Genes: WP_013071428.1

4. Histidinol phosphate transaminase, EC 2.6.1.9
   L-Glutamate + 3-(Imidazol-4-yl)-2-oxopropyl phosphate -> 2-Oxoglutarate + H+ + L-Histidinol phosphate  (cytosol)
   Genes: WP_013072046.1

5. Imidazolonepropionase, EC 3.5.2, 3.5.2.7
   H2O + 4-Imidazolone-5-propanoate -> N-Formimidoyl-L-glutamate  (cytosol)
   Genes: WP_013071132.1

6. Methylmalonate semialdehyde dehydrogenase  acylating
   CoA + NAD+ + S Methylmalonate semialdehyde -> CO2 + NADH + Propanoyl-CoA  (cytosol)

7. Ornithine carbamoyltransferase, EC 2.1.3.3
   Carbamoyl phosphate + L Ornithine <-> L-Citrulline + H+ + Phosphate  (cytosol)
   Genes: WP_013072210.1

8. Phosphoribosyl AMP cyclohydrolase, EC 3.5.4.19
   H+ + H2O + 1-(5-Phosphoribosyl)-AMP -> 1-(5-Phosphoribosyl)-5-[(5-phosphoribosylamino)methylideneamino]imidazole-4-carboxamide  (cytosol)
   Genes: WP_013071429.1

9. O succinylhomoserine lyase  methanethiol, EC 4.2.99.9
   O-Succinyl-L-homoserine + Methanethiol -> H+ + L-Methionine + Succinate  (cytosol)

10. L methionine S oxide reductase  H2O2
   Hydrogen peroxide + L-Methionine -> H2O + L Methionine S oxide  (cytosol)
   Genes: WP_013071966.1

11. L methionine S oxide reductase  trdrd, EC 1.8.4.13, 1.8.4.14
   Reduced thioredoxin + L Methionine S oxide -> H2O + L-Methionine + Oxidized thioredoxin  (cytosol)
   Genes: WP_013071966.1

12. Tryptophanase  L cysteine, EC 4.4.1.1, 4.4.1.28, 4.4.1.8
   L-Cysteine + H2O -> H+ + Hydrogen sulfide + Ammonium + Pyruvate  (cytosol)
   Genes: WP_013069854.1

Subsystem: Amino acids and related molecules